XMP biosynthesis via de novo pathway in Vibrio aquimaris

Class: Purine metabolism. Proteins placed by automatic annotation (unreviewed entries).

Sub-pathway: XMP from IMP
Step 1 of 1: IMP dehydrogenase (EC 1.1.1.205). Genes: guaB2 (FIV01_03165, A0A5P9CHD2)
  IMP + NAD(+) + H2O = XMP + NADH + H(+) [RHEA:11708]
